DTDP-L-rhamnose biosynthesis in Lactococcus cremoris subsp. cremoris MG1363

Class: Carbohydrate biosynthesis. Proteins placed by automatic annotation (unreviewed entries).

Other members. Genes: rmlD (llmg_0210, A2RHS9)
